A KEGG organism pathway
Organism: Spironucleus salmonicida (Eukaryotes > Protists > Metamonada > Diplomonads)
Derived from the reference map by orthology, which does not show that the pathway is active here.
Only part of this genome's gene assignments is listed here.

Reaction sequence 1 (genes listed for only part of it)
1) IMP => N6-(1,2-Dicarboxyethyl)-AMP. Reaction R01135.
2) N6-(1,2-Dicarboxyethyl)-AMP => AMP. Reaction R01083.
3) AMP <=> ADP. ATP + AMP <=> 2 ADP (R00127, EC 2.7.4.3). Catalysed by adenylate kinase: SS50377_24717 (94298740), SS50377_26983 (94301006); adenylate kinase: SS50377_25533 (94299556).
4) ADP <=> ATP. ATP + NDP <=> ADP + Nucleoside triphosphate (R00331, EC 2.7.4.6). Catalysed by nucleoside-diphosphate kinase: SS50377_24156 (94298179), SS50377_24938 (94298961).

Reaction sequence 2 (genes listed for only part of it)
1) IMP => Xanthosine 5'-phosphate. Reaction R01130.
2) Xanthosine 5'-phosphate => GMP. Reaction R01230 or R01231.
3) GMP <=> GDP. ATP + GMP <=> ADP + GDP (R00332, EC 2.7.4.8). Catalysed by guanylate kinase: SS50377_27426 (94301449), SS50377_27427 (94301450).
4) GDP <=> GTP. ATP + GDP <=> ADP + GTP (R00330, EC 2.7.4.6). Catalysed by nucleoside-diphosphate kinase: SS50377_24156, SS50377_24938.

Further reactions
IMP => Inosine. IMP + H2O <=> Inosine + Orthophosphate (R01126, EC 3.1.3.5). Catalysed by 5'-nucleotidase: SS50377_21064 (94295087), SS50377_27342 (94301365), SS50377_27569 (94301592).
AMP => Adenosine. AMP + H2O <=> Adenosine + Orthophosphate (R00183, EC 3.1.3.5). Catalysed by 5'-nucleotidase: SS50377_21064, SS50377_27342, SS50377_27569.
GMP => Guanosine. GMP + H2O <=> Guanosine + Orthophosphate (R01227, EC 3.1.3.5). Catalysed by 5'-nucleotidase: SS50377_21064, SS50377_27342, SS50377_27569.
D-Ribose 5-phosphate => 5-Phospho-alpha-D-ribose 1-diphosphate. ATP + D-Ribose 5-phosphate <=> AMP + 5-Phospho-alpha-D-ribose 1-diphosphate (R01049, EC 2.7.6.1). Catalysed by ribose-phosphate pyrophosphokinase: SS50377_24934 (94298957).
1-(5'-Phosphoribosyl)-5-amino-4-imidazolecarboxamide <=> 5-Amino-4-imidazolecarboxyamide. 1-(5'-Phosphoribosyl)-5-amino-4-imidazolecarboxamide + Diphosphate <=> 5-Amino-4-imidazolecarboxyamide + 5-Phospho-alpha-D-ribose 1-diphosphate (R04378, EC 2.4.2.7). Catalysed by adenine phosphoribosyltransferase: SS50377_20381 (94294404), SS50377_20387 (94294410).
Hypoxanthine => IMP. IMP + Diphosphate <=> Hypoxanthine + 5-Phospho-alpha-D-ribose 1-diphosphate (R01132, EC 2.4.2.8). Catalysed by hypoxanthine phosphoribosyltransferase: SS50377_22977 (94297000), SS50377_22991 (94297014), SS50377_22993 (94297016), SS50377_26492 (94300515).
Deoxyadenosine => dAMP. ATP + Deoxyadenosine <=> ADP + dAMP (R02089, EC 2.7.1.76). Catalysed by deoxyadenosine/deoxycytidine kinase: SS50377_25691 (94299714).
dAMP <=> dADP. ATP + dAMP <=> ADP + dADP (R01547, EC 2.7.4.3). Catalysed by adenylate kinase: SS50377_24717, SS50377_26983; adenylate kinase: SS50377_25533.
dADP <=> dATP. ATP + dADP <=> ADP + dATP (R01137, EC 2.7.4.6). Catalysed by nucleoside-diphosphate kinase: SS50377_24156, SS50377_24938.
dAMP <=> Deoxyadenosine. dAMP + H2O <=> Deoxyadenosine + Orthophosphate (R02088, EC 3.1.3.5, 3.1.3.89). Catalysed by 5'-nucleotidase: SS50377_21064, SS50377_27342, SS50377_27569; 5'-deoxynucleotidase: SS50377_25792 (94299815).
AMP <=> Adenine. AMP + Diphosphate <=> Adenine + 5-Phospho-alpha-D-ribose 1-diphosphate (R00190, EC 2.4.2.7). Catalysed by adenine phosphoribosyltransferase: SS50377_20381, SS50377_20387.
Xanthine => Xanthosine 5'-phosphate. Xanthosine 5'-phosphate + Diphosphate <=> Xanthine + 5-Phospho-alpha-D-ribose 1-diphosphate (R02142, EC 2.4.2.8). Catalysed by hypoxanthine phosphoribosyltransferase: SS50377_22977, SS50377_22991, SS50377_22993, SS50377_26492.
Xanthosine 5'-phosphate => Xanthosine. Xanthosine 5'-phosphate + H2O <=> Xanthosine + Orthophosphate (R02719, EC 3.1.3.5). Catalysed by 5'-nucleotidase: SS50377_21064, SS50377_27342, SS50377_27569.
Guanine => GMP. GMP + Diphosphate <=> Guanine + 5-Phospho-alpha-D-ribose 1-diphosphate (R01229, EC 2.4.2.8). Catalysed by hypoxanthine phosphoribosyltransferase: SS50377_22977, SS50377_22991, SS50377_22993, SS50377_26492.
dGDP <=> dGTP. ATP + dGDP <=> ADP + dGTP (R01857, EC 2.7.4.6). Catalysed by nucleoside-diphosphate kinase: SS50377_24156, SS50377_24938.
dGMP <=> Deoxyguanosine. dGMP + H2O <=> Deoxyguanosine + Orthophosphate (R01968, EC 3.1.3.5, 3.1.3.89). Catalysed by 5'-nucleotidase: SS50377_21064, SS50377_27342, SS50377_27569; 5'-deoxynucleotidase: SS50377_25792.
dGMP <=> dGDP. ATP + dGMP <=> ADP + dGDP (R02090, EC 2.7.4.8). Catalysed by guanylate kinase: SS50377_27426, SS50377_27427.
dZMP => dZDP. dZMP + ATP <=> dZDP + ADP (R12852, EC 2.7.4.8). Catalysed by guanylate kinase: SS50377_27426, SS50377_27427.
dZDP => dZTP. dZDP + ATP <=> dZTP + ADP (R12853, EC 2.7.4.6). Catalysed by nucleoside-diphosphate kinase: SS50377_24156, SS50377_24938.
IDP <=> ITP. ATP + IDP <=> ADP + ITP (R00722, EC 2.7.4.6). Catalysed by nucleoside-diphosphate kinase: SS50377_24156, SS50377_24938.
ADP-ribose => alpha-D-Ribose 1-phosphate. ADP-ribose + H2O <=> alpha-D-Ribose 1-phosphate + AMP (R01885, EC 3.6.1.21). Catalysed by ADP-sugar diphosphatase: SS50377_21115 (94295138).
alpha-D-Ribose 1-phosphate <=> D-Ribose 5-phosphate (R01057, EC 5.4.2.2, 5.4.2.7). Catalysed by phosphoglucomutase / phosphopentomutase: SS50377_22736 (94296759).
dIDP <=> dITP. ATP + dIDP <=> ADP + dITP (R03530, EC 2.7.4.6). Catalysed by nucleoside-diphosphate kinase: SS50377_24156, SS50377_24938.

This pathway is Purine metabolism - Spironucleus salmonicida.
KEGG pathway ssao00230
Class: Metabolism > Nucleotide metabolism

Modules complete in this genome
PRPP biosynthesis, ribose-5P => PRPP (M00005)
